L-methionine biosynthesis via de novo pathway in Spirosoma fluviale

Class: Amino-acid biosynthesis. Proteins placed by automatic annotation (unreviewed entries).

Sub-pathway: L-homocysteine from O-succinyl-L-homoserine
Step 1 of 1. Genes: metZ (SAMN06269250_1762, A0A286FDP6)
  O-succinyl-L-homoserine + hydrogen sulfide = L-homocysteine + succinate [RHEA:27826]

Sub-pathway: L-homoserine from L-aspartate
Step 1 of 3: aspartate kinase (EC 2.7.2.4). Genes: SAMN06269250_5000 (A0A286GJW0), SAMN06269250_5066 (A0A286GKC4)
  L-aspartate + ATP = 4-phospho-L-aspartate + ADP [RHEA:23776]
Step 1 of 3: aspartate kinase (EC 2.7.2.4); homoserine dehydrogenase (EC 1.1.1.3). Genes: SAMN06269250_3067 (A0A286G1M1)
  L-aspartate + ATP = 4-phospho-L-aspartate + ADP [RHEA:23776]
  L-homoserine + NAD(+) = L-aspartate 4-semialdehyde + NADH + H(+) [RHEA:15757]
  L-homoserine + NADP(+) = L-aspartate 4-semialdehyde + NADPH + H(+) [RHEA:15761]
Step 2 of 3: aspartate-semialdehyde dehydrogenase (EC 1.2.1.11). Genes: asd (SAMN06269250_5498, A0A286GML1)
  L-aspartate 4-semialdehyde + phosphate + NADP(+) = 4-phospho-L-aspartate + NADPH + H(+) [RHEA:24284]

Sub-pathway: L-methionine from L-homocysteine (MetH route)
Step 1 of 1: methionine synthase (EC 2.1.1.13). Genes: SAMN06269250_3931 (A0A286G9X9)
  (6S)-5-methyl-5,6,7,8-tetrahydrofolate + L-homocysteine = (6S)-5,6,7,8-tetrahydrofolate + L-methionine [RHEA:11172]

Sub-pathway: O-acetyl-L-homoserine from L-homoserine
Step 1 of 1: homoserine O-acetyltransferase (EC 2.3.1.31). Genes: metXA (SAMN06269250_3538, A0A286G5K4)
  L-homoserine + acetyl-CoA = O-acetyl-L-homoserine + CoA [RHEA:13701]
